Pathway: Nicotinate and nicotinamide metabolism - Bicyclus anynana (squinting bush brown)
KEGG pathway bany00760
Organism: Bicyclus anynana (squinting bush brown) (Eukaryotes > Animals > Insects > Lepidoptera)
The steps and any description are KEGG's general ones. This genome's genes are matched to them by orthology.
Class: Metabolism > Metabolism of cofactors and vitamins

Reactions
- Nicotinate D-ribonucleotide <=> Deamino-NAD+. ATP + Nicotinate D-ribonucleotide <=> Diphosphate + Deamino-NAD+ (R03005, EC 2.7.7.1, 2.7.7.18). Catalysed by nicotinamide mononucleotide adenylyltransferase: Nmnat (112044009).
- Deamino-NAD+ => NAD+. ATP + Deamino-NAD+ + L-Glutamine + H2O <=> AMP + Diphosphate + NAD+ + L-Glutamate (R00257, EC 6.3.5.1). Catalysed by NAD+ synthase (glutamine-hydrolysing): Nadsyn (112043203).
- Nicotinate D-ribonucleotide <=> Nicotinate. Nicotinate D-ribonucleotide + Diphosphate + ADP + Orthophosphate <=> Nicotinate + 5-Phospho-alpha-D-ribose 1-diphosphate + ATP + H2O + H+ (R01724, EC 6.3.4.21). Catalysed by nicotinate phosphoribosyltransferase: Naprt (112043043).
- Nicotinate D-ribonucleotide => Nicotinate D-ribonucleoside. Nicotinate D-ribonucleotide + H2O <=> Nicotinate D-ribonucleoside + Orthophosphate (R03346, EC 3.1.3.5). Catalysed by 5'-nucleotidase: Nt5b (112046029), 112054073.
- Nicotinate D-ribonucleoside <=> Nicotinate. Nicotinate D-ribonucleoside + Orthophosphate <=> Nicotinate + alpha-D-Ribose 1-phosphate + H+ (R02295, EC 2.4.2.1). Catalysed by purine-nucleoside phosphorylase: 112044994.
- Nicotinate D-ribonucleoside => Nicotinate D-ribonucleotide. Nicotinate D-ribonucleotide + ADP <=> Nicotinate D-ribonucleoside + ATP (R03347, EC 2.7.1.173). Catalysed by nicotinamide/nicotinate riboside kinase: 112047793, 128199385.
- NAD+ => Nicotinamide. NAD+ + H2O <=> Nicotinamide + ADP-ribose (R00102, EC 3.2.2.6). Catalysed by NAD(+) hydrolase SARM1: Sarm (112043734).
- Nicotinamide D-ribonucleotide <=> NAD+. ATP + Nicotinamide D-ribonucleotide <=> Diphosphate + NAD+ (R00137, EC 2.7.7.1, 2.7.7.18). Catalysed by nicotinamide mononucleotide adenylyltransferase: Nmnat.
- NAD+ => NADP+. ATP + NAD+ <=> ADP + NADP+ (R00104, EC 2.7.1.23). Catalysed by NAD+ kinase: 112045313, Nadk2 (112053000).
- NAD+ => Nicotinamide. NAD+ + Histone N6-acetyl-L-lysine + H2O <=> Nicotinamide + Histone-L-lysine + O-Acetyl-ADP-ribose + H+ (R10633, EC 2.3.1.286). Catalysed by NAD-dependent protein deacetylase sirtuin 2: Sirt2 (112058350); NAD-dependent protein deacetylase/lipoamidase sirtuin 4: Sirt4 (112049926); NAD-dependent protein deacetylase sirtuin 5: 112047785; NAD-dependent protein deacetylase sirtuin 6: Sirt6 (112046371); NAD-dependent protein deacetylase sirtuin 7: Sirt7 (112051463).
- NAD+ => Nicotinamide. NAD+ + Protein N6-acetyl-L-lysine + H2O <=> Nicotinamide + Protein lysine + O-Acetyl-ADP-ribose + H+ (R10634, EC 2.3.1.286). Catalysed by NAD-dependent protein deacetylase sirtuin 2: Sirt2; NAD-dependent protein deacetylase/lipoamidase sirtuin 4: Sirt4; NAD-dependent protein deacetylase sirtuin 5: 112047785; NAD-dependent protein deacetylase sirtuin 6: Sirt6; NAD-dependent protein deacetylase sirtuin 7: Sirt7.
- NAD+ <=> NADP+. NADPH + NAD+ + H+ <=> NADP+ + NADH + H+ (R13176, EC 7.1.1.1). Catalysed by proton-translocating NAD(P)+ transhydrogenase: 112051425.
- Nicotinamide D-ribonucleotide => Nicotinamide-beta-riboside. Nicotinamide D-ribonucleotide + H2O <=> Nicotinamide-beta-riboside + Orthophosphate (R02323, EC 3.1.3.5). Catalysed by 5'-nucleotidase: Nt5b, 112054073.
- Nicotinamide-beta-riboside <=> Nicotinamide. Nicotinamide-beta-riboside + Orthophosphate <=> Nicotinamide + alpha-D-Ribose 1-phosphate (R02294, EC 2.4.2.1). Catalysed by purine-nucleoside phosphorylase: 112044994.
- Nicotinamide-beta-riboside => Nicotinamide D-ribonucleotide. ATP + Nicotinamide-beta-riboside <=> ADP + Nicotinamide D-ribonucleotide (R02324, EC 2.7.1.22). Catalysed by nicotinamide/nicotinate riboside kinase: 112047793, 128199385.
